L-valine biosynthesis in Novosphingobium umbonatum

Class: Amino-acid biosynthesis. Proteins placed by automatic annotation (unreviewed entries).

Sub-pathway: L-valine from pyruvate
Step 1 of 4: acetolactate synthase (EC 2.2.1.6). Genes: ilvN (EOE18_04805, A0A3S2VUY9), ilvB (EOE18_04810, A0A3S2X5E0)
  2 pyruvate + H(+) = (2S)-2-acetolactate + CO2 [RHEA:25249]
Step 2 of 4: ketol-acid reductoisomerase (NADP(+)) (EC 1.1.1.86); ketol-acid reductoisomerase [NAD(P)(+)] (EC 1.1.1.383). Genes: ilvC (EOE18_04800, A0A437N8B4)
  (2R)-2,3-dihydroxy-3-methylbutanoate + NADP(+) = (2S)-2-acetolactate + NADPH + H(+) [RHEA:22068]
  (2R,3R)-2,3-dihydroxy-3-methylpentanoate + NADP(+) = (S)-2-ethyl-2-hydroxy-3-oxobutanoate + NADPH + H(+) [RHEA:13493]
Step 3 of 4: dihydroxy-acid dehydratase (EC 4.2.1.9). Genes: ilvD (EOE18_11605, A0A437N3G0)
  (2R)-2,3-dihydroxy-3-methylbutanoate = 3-methyl-2-oxobutanoate + H2O [RHEA:24809]
  (2R,3R)-2,3-dihydroxy-3-methylpentanoate = (S)-3-methyl-2-oxopentanoate + H2O [RHEA:27694]
Step 4 of 4: branched-chain-amino-acid transaminase (EC 2.6.1.42). Genes: EOE18_13360 (A0A437N1N9)
  L-valine + 2-oxoglutarate = 3-methyl-2-oxobutanoate + L-glutamate [RHEA:24813]
  L-leucine + 2-oxoglutarate = 4-methyl-2-oxopentanoate + L-glutamate [RHEA:18321]
  L-isoleucine + 2-oxoglutarate = (S)-3-methyl-2-oxopentanoate + L-glutamate [RHEA:24801]
